Ascorbate and aldarate metabolism in Chryseobacterium taklimakanense
Subsystem of 536441.7 (emmamglass/ProbioticsAndWomensHealth), a genome-scale metabolic model of Chryseobacterium taklimakanense. It holds 4 reactions and 7 genes.
The model file names no subsystems; reactions are grouped by the subsystem or pathway that their identifiers have in BiGG, VMH, KEGG or MetaCyc, so a group may be only a fragment of its pathway.
Gene identifiers with a prefix, such as taz:TREAZ_2887, appear to be sequence matches in KEGG and can belong to other species.

1. L-Galactose:Nad+ 1-Oxidoreductase (rxn07490_c), EC 1.1.1.122, 1.1.1.316
   L-Galactose + NAD <=> L-Galactono-1,4-lactone + NADH + H+  (cytosol)
   Genes: ctak:4412677_00569

2. L-ascorbate 6-phosphate lactonase (rxn07492_c), EC 3.1.1.-
   L-Ascorbate 6-phosphate + H2O <=> 3-keto-L-gulonate-6-phosphate  (cytosol)
   Genes: taz:TREAZ_2887 or mmai:sS8_1407

3. D-Glucuronolactone:NAD+ oxidoreductase (rxn02122_c), EC 1.2.1.3
   Glucurone + 2 H2O + NAD <=> D-Glucarate + NADH + 3 H+  (cytosol)
   Genes: sld:T261_0279 or ctak:4412677_00655 or ctak:4412677_00577

4. L-Gulono-1,4-lactone lactonohydrolase (rxn32924_c), EC 3.1.1.17, 3.1.1.25
   L-Gulonolactone + H2O <=> Gulonate + H+  (cytosol)
   Genes: psl:Psta_4204